# Protein biosynthesis > translation initiation > Pre-Initiation Complex (PIC) module > eIF2 Met-tRNA binding factor activity > eIF2-alpha kinase regulator (GCN20)

Organism: Marchantia polymorpha
Source: MapMan bin assignment (PLAZA 5.0)

Genes assigned to this bin (1):
- Mapoly0102s0020

Identifier: 17.4.1.2.7
Parent bin: Protein biosynthesis > translation initiation > Pre-Initiation Complex (PIC) module > eIF2 Met-tRNA binding factor activity
